# Protein export - Ciona intestinalis (yellow sea squirt)
KEGG pathway cin03060
Organism: Ciona intestinalis (yellow sea squirt) (Eukaryotes > Animals > other Chordates > Tunicates)
Derived from the reference map by orthology, which does not show that the pathway is active here.
Class: Genetic Information Processing > Folding, sorting and degradation

[Genes]
  101243091: ATPase asna1-like [K01551; EC 7.3.2.7, 7.3.-.-]
  100184140: signal recognition particle subunit SRP14 [K03104]
  100177434: signal recognition particle subunit SRP19 [K03105]
  100178643: signal recognition particle 54 kDa protein-like [K03106; EC 3.6.5.4]
  100175265: signal recognition particle subunit SRP68 [K03107]
  100182362: signal recognition particle subunit SRP72 [K03108]
  sec61g (445686): protein transport protein Sec61 subunit gamma [K07342]
  100175466: protein transport protein Sec61 subunit beta [K09481]
  100186609: endoplasmic reticulum chaperone BiP-like [K09490; EC 5.6.1.10]
  101242470: endoplasmic reticulum chaperone BiP [K09490; EC 5.6.1.10]
  100179323: translocation protein SEC63 homolog [K09540]
  108950015: mitochondrial inner membrane protease subunit 2-like [K09648; EC 3.4.21.-]
  100176997: protein transport protein Sec61 subunit alpha [K10956]
  100179908: signal recognition particle receptor subunit beta [K12272]
  100178586: translocation protein SEC62 [K12275]
  100178515: signal peptidase complex subunit 2 [K12947; EC 3.4.-.-]
  100184661: signal peptidase complex subunit 3 [K12948; EC 3.4.-.-]
  100183780: signal peptidase complex catalytic subunit SEC11A isoform X1 [K13280; EC 3.4.21.89]
  100175861: signal recognition particle receptor subunit alpha [K13431]
  100175848: Golgi to ER traffic protein 4 homolog [K23387]
  100176267: SRP-independent targeting protein 2 [K27164]
